Herpes simplex virus 1 infection - Fulmarus glacialis (Northern fulmar)
KEGG pathway fga05168
Organism: Fulmarus glacialis (Northern fulmar) (Eukaryotes > Animals > Birds > other Neoaves)
The steps and any description are KEGG's general ones. This genome's genes are matched to them by orthology.
Class: Human Diseases > Infectious disease: viral

## Interactions and regulation (reference wiring, genes placed by orthology)
  TRAF2/TRAF5 acts indirectly on CHUK/104069132 [IKBKB] (phosphorylation).
  CHUK/104069132 [IKBKB] phosphorylates NFKBIA.
  104069477 [TLR2]/104077048 [TLR2] activates MYD88.
  MYD88 activates the complex of IRAK4 + TRAF6.
  The complex of IRAK4 + TRAF6 activates CHUK and TAB1/TAB2.
  TAB1/TAB2 activates CHUK/104069132 [IKBKB].
  104074645 [SYK]/104080002 [SYK] activates CARD9.
  NFKB1 induces expression of 104070819 [BIRC2_3] and NFKB1.
  C3 binds C5.
  TLR3 activates TICAM1.
  TICAM1 activates the complex of IRAK4 + TRAF6.
  NFKB1 induces expression of 104075014 [IL1B], 104083375 [CCL5], IL6 and IL12A/IL12B.
  RIGI activates 104075421 [MAVS].
  104075421 [MAVS] activates the complex of IRAK4 + TRAF6 and TRAF3.
  TRAF3 activates the complex of IKBKE + TBK1.
  IFIH1 activates 104075421 [MAVS].
  CGAS activates Cyclic GMP-AMP.
  Cyclic GMP-AMP activates STING1.
  STING1 binds TBK1.
  EIF2AK2 phosphorylates EIF2S1.
  PPP1CB/104071568 [PPP1C] inhibits EIF2S1 by dephosphorylation.
  2-5A activates RNASEL.
  104075839 [IFNA]/104076431 [IFNA]/104078379 [IFNB] activates IFNAR1/104071885 [IFNAR2].
  IFNAR1/104071885 [IFNAR2] binds TYK2/104077951 [JAK1].
  TYK2/104077951 [JAK1] activates STAT1 by phosphorylation.
  STAT1 induces expression of 104070050 [ZC3HAV1] and EIF2AK2.
  IFNG activates IFNGR1/IFNGR2.
  IFNGR1/IFNGR2 binds 104077951 [JAK1].
  104077951 [JAK1] activates STAT1 by phosphorylation.
  SRPK1 activates SRSF3 group (SRSF3, SRSF4, 104072239 [SRSF4_5_6], 104075803 [SRSF4_5_6], 104069550 [SRSF7]) by phosphorylation.
  PIK3CA group (PIK3CA, PIK3CB, PIK3CD, PIK3R1, PIK3R2, PIK3R3) activates Phosphatidylinositol-3,4,5-trisphosphate.
  Phosphatidylinositol-3,4,5-trisphosphate activates AKT1/AKT2.
  AKT1/AKT2 inhibits the complex of TSC1 + TSC2.
  The complex of TSC1 + TSC2 inhibits RHEB.
  RHEB activates MTOR.
  MTOR inhibits EIF4EBP1.
  FASLG activates 104078869 [TNFRSF6].
  104078869 [TNFRSF6] activates FADD.
  FADD activates 104082182 [CASP8].
  104082182 [CASP8] activates CASP3 and BID.
  BID activates BAK1.
  BAK1 activates 104069639 [CYC]/104071942 [CYC].
  104069639 [CYC]/104071942 [CYC] activates CASP9.
  CASP9 activates CASP3.
  104078328 [TNFRSF1A] indirectly activates TRADD.
  TRADD activates FADD.
  BCL2 inhibits BAK1.
  APAF1 activates CASP9.

## Genes
  TRAF2 (104083588): TNF receptor-associated factor 2 [K03173; EC 2.3.2.27]
  TRAF5 (104077706): TNF receptor-associated factor 5 [K09849]
  104069132: inhibitor of nuclear factor kappa-B kinase subunit beta-like [K07209; EC 2.7.11.10]
  CHUK (104069270): inhibitor of nuclear factor kappa-B kinase subunit alpha [K04467; EC 2.7.11.10]
  NFKBIA (104079425): NF-kappa-B inhibitor alpha [K04734]
  NFKB1 (104077988): nuclear factor NF-kappa-B p105 subunit [K02580]
  104070819: inhibitor of apoptosis protein [K16060]
  104079253: LOW QUALITY PROTEIN: nectin-1-like [K06081]
  104076761: tyrosine-protein phosphatase non-receptor type 11-like [K07293; EC 3.1.3.48]
  PTPN11 (104080799): tyrosine-protein phosphatase non-receptor type 11 [K07293; EC 3.1.3.48]
  ITGB3 (104074328): integrin beta-3 [K06493]
  104074645: LOW QUALITY PROTEIN: tyrosine-protein kinase SYK-like [K05855; EC 2.7.10.2]
  104080002: tyrosine-protein kinase SYK [K05855; EC 2.7.10.2]
  CARD9 (104081618): caspase recruitment domain-containing protein 9 [K12794]
  104078379: interferon-like [K05415]
  C3 (104072294): complement C3 [K03990]
  C5 (104084041): complement C5 [K03994]
  104069477: toll-like receptor 2 type-1 [K10159]
  104077048: toll-like receptor 2 type-2 [K10159]
  MYD88 (104071173): myeloid differentiation primary response protein MyD88 [K04729]
  TLR3 (104082311): toll-like receptor 3 [K05401]
  TICAM1 (104072675): TIR domain-containing adapter molecule 1 [K05842]
  IRAK4 (104077445): interleukin-1 receptor-associated kinase 4 [K04733; EC 2.7.11.1]
  TRAF6 (104070053): TNF receptor-associated factor 6 isoform X1 [K03175; EC 2.3.2.27]
  TAB1 (104075678): TGF-beta-activated kinase 1 and MAP3K7-binding protein 1 [K04403]
  TAB2 (104083593): LOW QUALITY PROTEIN: TGF-beta-activated kinase 1 and MAP3K7-binding protein 2 [K04404]
  104075014: interleukin-1 receptor antagonist protein-like [K04519]
  104083375: C-C motif chemokine 5-like [K12499]
  IL6 (104076983): interleukin-6 [K05405]
  IL12A (104082263): interleukin-12 subunit alpha [K05406]
  IL12B (104069678): interleukin-12 subunit beta [K05425]
  RIGI (104074927): LOW QUALITY PROTEIN: probable ATP-dependent RNA helicase DDX58 [K12646; EC 5.6.2.6]
  IFIH1 (104077798): interferon-induced helicase C domain-containing protein 1 [K12647; EC 5.6.2.6]
  104075421: uncharacterized protein LOC104075421 [K12648]
  TRAF3 (104078892): TNF receptor-associated factor 3 isoform X1 [K03174]
  IKBKE (104072948): inhibitor of nuclear factor kappa-B kinase subunit epsilon [K07211; EC 2.7.11.10]
  TBK1 (104069515): serine/threonine-protein kinase TBK1 isoform X1 [K05410; EC 2.7.11.10]
  104075839: interferon epsilon-like [K05414]
  104076431: interferon alpha-4-like [K05414]
  CGAS (104079823): cyclic GMP-AMP synthase [K17834; EC 2.7.7.86]
  STING1 (104073799): LOW QUALITY PROTEIN: stimulator of interferon genes protein [K12654]
  104071568: LOW QUALITY PROTEIN: serine/threonine-protein phosphatase PP1-gamma catalytic subunit-like [K06269; EC 3.1.3.16]
  PPP1CB (104083411): serine/threonine-protein phosphatase PP1-beta catalytic subunit [K06269; EC 3.1.3.16]
  EIF2AK2 (104070250): interferon-induced, double-stranded RNA-activated protein kinase [K16195; EC 2.7.11.1]
  EIF2S1 (104083631): eukaryotic translation initiation factor 2 subunit 1 isoform X1 [K03237]
  EIF2B1 (104074626): translation initiation factor eIF-2B subunit alpha [K03239]
  EIF2B2 (104070586): translation initiation factor eIF-2B subunit beta [K03754]
  EIF2B3 (104083741): translation initiation factor eIF-2B subunit gamma isoform X1 [K03241]
  EIF2B4 (104078224): LOW QUALITY PROTEIN: translation initiation factor eIF-2B subunit delta [K03680]
  EIF2B5 (104083964): translation initiation factor eIF-2B subunit epsilon [K03240]
  RNASEL (104079201): 2-5A-dependent ribonuclease [K01165]
  HCFC2 (104072438): host cell factor 2 [K27390]
  104070282: POU domain, class 2, transcription factor 1-like [K09364]
  POU2F3 (104077950): POU domain, class 2, transcription factor 3 [K09364]
  IFNAR1 (104079982): interferon alpha/beta receptor 1 [K05130]
  104071885: interferon alpha/beta receptor 2-like [K05131]
  104077951: LOW QUALITY PROTEIN: tyrosine-protein kinase JAK1-like [K11217; EC 2.7.10.2]
  TYK2 (104079966): non-receptor tyrosine-protein kinase TYK2 [K11219; EC 2.7.10.2]
  STAT1 (104077124): signal transducer and activator of transcription 1-alpha/beta [K11220]
  104070050: poly [ADP-ribose] polymerase 12-like [K28004]
  IFNG (104076437): interferon gamma [K04687]
  IFNGR1 (104075141): LOW QUALITY PROTEIN: interferon gamma receptor 1 [K05132]
  IFNGR2 (104070905): interferon gamma receptor 2 [K05133]
  104076379: tapasin-related protein-like [K28445]
  PDIA3 (104077809): protein disulfide-isomerase A3 [K08056; EC 5.3.4.1]
  104081860: LOW QUALITY PROTEIN: calreticulin-like [K08057]
  B2M (104071895): beta-2-microglobulin [K08055]
  CD74 (104078684): HLA class II histocompatibility antigen gamma chain [K06505]
  PIK3CA (104069747): phosphatidylinositol 4,5-bisphosphate 3-kinase catalytic subunit alpha isoform [K00922; EC 2.7.1.153]
  PIK3CB (104073008): phosphatidylinositol 4,5-bisphosphate 3-kinase catalytic subunit beta isoform [K00922; EC 2.7.1.153]
  PIK3CD (104083406): phosphatidylinositol 4,5-bisphosphate 3-kinase catalytic subunit delta isoform isoform X1 [K00922; EC 2.7.1.153]
  PIK3R1 (104071302): phosphatidylinositol 3-kinase regulatory subunit alpha isoform X1 [K02649]
  PIK3R2 (104072668): LOW QUALITY PROTEIN: phosphatidylinositol 3-kinase regulatory subunit beta [K02649]
  PIK3R3 (104083214): phosphatidylinositol 3-kinase regulatory subunit gamma [K02649]
  AKT1 (104074501): RAC-alpha serine/threonine-protein kinase [K04456; EC 2.7.11.1]
  AKT2 (104084193): RAC-beta serine/threonine-protein kinase [K04456; EC 2.7.11.1]
  TSC1 (104077738): hamartin isoform X1 [K07206]
  TSC2 (104069209): LOW QUALITY PROTEIN: tuberin [K07207]
  RHEB (104084230): GTP-binding protein Rheb [K07208]
  MTOR (104081862): serine/threonine-protein kinase mTOR [K07203; EC 2.7.11.1]
  EIF4EBP1 (104083612): eukaryotic translation initiation factor 4E-binding protein 1 [K07205]
  SRPK1 (104082822): SRSF protein kinase 1 [K15409; EC 2.7.11.1]
  SRSF3 (104078577): serine/arginine-rich splicing factor 3 [K12892]
  104072239: serine/arginine-rich splicing factor 4-like [K12893]
  104075803: LOW QUALITY PROTEIN: serine/arginine-rich splicing factor 6-like [K12893]
  SRSF4 (104080556): serine/arginine-rich splicing factor 4 [K12893]
  104069550: serine/arginine-rich splicing factor 7 [K12896]
  FASLG (104070358): tumor necrosis factor ligand superfamily member 6 [K04389]
  104078869: tumor necrosis factor receptor superfamily member 6-like [K04390]
  104078328: tumor necrosis factor receptor superfamily member 1A-like [K03158]
  TRADD (104075788): tumor necrosis factor receptor type 1-associated DEATH domain protein [K03171]
  FADD (104080225): FAS-associated death domain protein [K02373]
  104082182: caspase-8-like [K04398; EC 3.4.22.61]
  BID (104075513): BH3-interacting domain death agonist [K04726]
  BAK1 (104078543): bcl-2 homologous antagonist/killer [K14021]
  BCL2 (104074711): apoptosis regulator Bcl-2 [K02161]
  BCL2L1 (104079399): bcl-2-like protein 1 [K04570]
  104069639: cytochrome c, somatic [K08738]
  104071942: cytochrome c [K08738]
  APAF1 (104078519): apoptotic protease-activating factor 1 [K02084]
  CASP9 (104071479): caspase-9 [K04399; EC 3.4.22.62]
  CASP3 (104072785): caspase-3 [K02187; EC 3.4.22.56]
